Gene set: KEGG_LARGE_SUBUNIT_RIBOSOMAL_PROTEIN_L22
Species: Populus trichocarpa
Database: PlantGSEA
Description: large subunit ribosomal protein L22

Genes (1):
Potri.013G136600
